Gluconeogenesis in Halobacillus trueperi

Class: Carbohydrate biosynthesis. Proteins placed by automatic annotation (unreviewed entries).

Member: fructose-bisphosphatase (EC 3.1.3.11). Genes: fbp (DYE48_01285, A0A3E0JDR2)
  beta-D-fructose 1,6-bisphosphate + H2O = beta-D-fructose 6-phosphate + phosphate [RHEA:11064]
Member: glucose-6-phosphate isomerase (EC 5.3.1.9). Genes: pgi (DYE48_18165, A0A3D8VSU6)
  alpha-D-glucose 6-phosphate = beta-D-fructose 6-phosphate [RHEA:11816]
Member: triose-phosphate isomerase (EC 5.3.1.1). Genes: tpiA (DYE48_05290, A0A3E0JB00)
  D-glyceraldehyde 3-phosphate = dihydroxyacetone phosphate [RHEA:18585]
Member: phosphoenolpyruvate carboxykinase (ATP) (EC 4.1.1.49). Genes: pckA (DYE48_18055, A0A3E0J1M9)
  oxaloacetate + ATP = phosphoenolpyruvate + ADP + CO2 [RHEA:18617]
Member: L-serine ammonia-lyase (EC 4.3.1.17). Genes: sdaAB (DYE48_19050, A0A3E0J091)
  L-serine = pyruvate + NH4(+) [RHEA:19169]
